MapMan bin: Lipid metabolism > fatty acid biosynthesis > citrate shuttle > cytosolic NADP-dependent malic enzyme
Species: Brassica oleracea
Database: MapMan bin assignment (PLAZA 5.0)
Identifier: 5.1.1.4
Parent bin: Lipid metabolism > fatty acid biosynthesis > citrate shuttle

Genes assigned to this bin (5):
- BolC2t06480H
- BolC3t13100H
- BolC6t38351H
- BolC7t40583H
- BolC7t44735H
